Organism: Tepidanaerobacter acetatoxydans Re1. Proteins placed by automatic annotation (unreviewed entries).

Member: N-acetylglucosaminyldiphosphoundecaprenol N-acetyl-beta-D-mannosaminyltransferase (EC 2.4.1.187). Genes: tarA (TEPIRE1_1800, F4LWT6)
  UDP-N-acetyl-alpha-D-mannosamine + N-acetyl-alpha-D-glucosaminyl-di-trans,octa-cis-undecaprenyl diphosphate = N-acetyl-beta-D-mannosaminyl-(1->4)-N-acetyl-alpha-D-glucosaminyl di-trans,octa-cis-undecaprenyl diphosphate + UDP + H(+) [RHEA:16053]

Pathway: teichoic acid biosynthesis (cell wall biogenesis) in Tepidanaerobacter acetatoxydans Re1.
